# Ak1
Organism: Mus musculus (translated from human by orthology)
Identifier: Q9R0Y5
Protein name: Adenylate kinase isoenzyme 1

Regulation collected from pathway and interaction resources:
1. Binding partners, no direction known: Fhl2 [HPRD, SPIKE; PMID 12432079, 16713569]